A KEGG organism pathway
Organism: Pseudomonas putida DOT-T1E (Prokaryotes > Bacteria > other Gammaproteobacteria > Pseudomonas)
The steps and any description are KEGG's general ones. This genome's genes are matched to them by orthology.

[Reactions]
  Urea => CO2. Urea + H2O <=> CO2 + 2 Ammonia (R00131, EC 3.5.1.5). Catalysed by urease subunit alpha: ureC (T1E_4306); urease subunit beta: ureB (T1E_4305); urease subunit gamma: ureA (T1E_4304).
  Urea => Urea-1-carboxylate. ATP + Urea + HCO3- <=> ADP + Orthophosphate + Urea-1-carboxylate (R00774, EC 6.3.4.6). Catalysed by urea/guanidine carboxylase: T1E_3808.
  Urea => HCO3-. Urea + 2 H2O <=> HCO3- + 2 Ammonia (R13420, EC 3.5.1.5). Catalysed by urease subunit alpha: ureC; urease subunit beta: ureB; urease subunit gamma: ureA.
  ATP + Guanidine + HCO3- <=> ADP + Orthophosphate + Carboxyguanidine (R13626, EC 6.3.4.26). Catalysed by urea/guanidine carboxylase: T1E_3808.

This pathway is Atrazine degradation - Pseudomonas putida DOT-T1E.
KEGG pathway ppx00791
Class: Metabolism > Xenobiotics biodegradation and metabolism
